XMP biosynthesis via de novo pathway in Defluviitalea raffinosedens

Class: Purine metabolism. Proteins placed by automatic annotation (unreviewed entries).

Sub-pathway: XMP from IMP
Step 1 of 1: IMP dehydrogenase (EC 1.1.1.205). Genes: guaB (GND95_11475, A0A7C8LDJ8)
  IMP + NAD(+) + H2O = XMP + NADH + H(+) [RHEA:11708]
